One subsystem of AGORA2 Klebsiella oxytoca ERR2221348, a genome-scale metabolic model of Klebsiella oxytoca ERR2221348, version 2.01: 7 reactions and 17 genes.
Reactions are grouped by the subsystem they have in other AGORA2 strains.

- (S)-propane-1,2-diol -> H2O + Propanal in the cytoplasm. S Propane 1 2 diol dehydratase (EC 4.2.1.28), encoded by ERR2221348.contigs.RAST.CDS.5485 or ERR2221348.contigs.RAST.CDS.5483 or ERR2221348.contigs.RAST.CDS.5484.
- Acetoacetate + ATP + CoA -> Acetoacetyl-CoA + AMP + Diphosphate in the cytoplasm. Acetoacetyl Coenzyme A:Acetate Coa-Transferase (EC 6.2.1.16), encoded by (ERR2221348.contigs.RAST.CDS.3700 or ERR2221348.contigs.RAST.CDS.1021 or ERR2221348.contigs.RAST.CDS.3547) and unknown gene.
- Succinyl-CoA <-> (R)-methylmalonyl-CoA(5-) in the cytoplasm. Methylmalonyl-CoA mutase (EC 5.4.99.2), encoded by ERR2221348.contigs.RAST.CDS.929.
- 2-Oxobutanoate + CoA -> Formate + Propanoyl-CoA in the cytoplasm. 2-Oxobutanoate formate lyase (EC 2.3.1.54), encoded by ERR2221348.contigs.RAST.CDS.1307 or ERR2221348.contigs.RAST.CDS.1656 or ERR2221348.contigs.RAST.CDS.2423 or ERR2221348.contigs.RAST.CDS.2566 or ERR2221348.contigs.RAST.CDS.1342.
- phosphate + Propanoyl-CoA -> CoA + Propanoyl phosphate in the cytoplasm. Phosphate acetyltransferase (EC 2.3.1.8), encoded by ERR2221348.contigs.RAST.CDS.5308.
- ADP + Propanoyl phosphate <-> ATP + Propionate in the cytoplasm. Propionate kinase (EC 2.7.2.1), encoded by ERR2221348.contigs.RAST.CDS.5309 or ERR2221348.contigs.RAST.CDS.5468.
- ATP + CoA + Propionate -> ADP + phosphate + Propanoyl-CoA in the cytoplasm. Acetate Coenzyme A Ligase (ADP-Forming) (EC 6.2.1.13), encoded by unknown gene and (ERR2221348.contigs.RAST.CDS.3070 or ERR2221348.contigs.RAST.CDS.3545).

Subsystem: Propanoate metabolism